Transcriptional Regulation by TP53

Organism: Rattus norvegicus
Source: Reactome R-RNO-3700989

Inferred computationally, by protein orthology, from the curated human pathway; names of forms and residue numbers follow that pathway's proteins.

References, PMID: 26122615, 19410540

Part of: Generic Transcription Pathway
Contains the pathways:
- TP53 Regulates Metabolic Genes
- TP53 Regulates Transcription of Cell Cycle Genes
- TP53 Regulates Transcription of DNA Repair Genes
- Regulation of TP53 Activity
- TP53 Regulates Transcription of Cell Death Genes

Participating genes (sub-pathways included) (300): A0A0G2JXM2, A0A8I5ZJ57, A0A8I5ZQE4, A0A8I5ZYM1, A0A8I5ZZ18, A0A8I6A2X2, A0A8I6A3I1, A0A8I6ADU6, A0A8I6AL34, A0A8I6G5V3, A0A8I6GJ67, A0A8J8XWH8, Akt1, Akt2, Akt3, Atm, Atr, Atrip, Aurka, Aurkb, B1H235, B2RZD6, B3DMA5, B4F7B2, B5DEF8, B5DFB2, Bard1, Bax, Blm, Brca1, Brd1, Brd7, Brip1, Brpf1, Brpf3, Btg2, COX1, COX2, COX3, Capns1, Casp2, Ccna1, Ccna2, Ccnb1, Ccne1, Ccne2, Ccng1, Ccnh, Ccnk, Ccnt2, Cdc25c, Cdk1, Cdk12, Cdk13, Cdk2, Cdk5, Cdk5r1, Cdk7, Cdk9, Cdkn1b, Chd3, Chd4, Chek1, Chm, Cnot1, Cnot10, Cnot11, Cnot12, Cnot2, Cnot3, Cnot4, Cnot6, Cnot6l, Cnot9, Cox4i1, Cox4i2, Cox5a, Cox5b, Cox6a1, Cox6a2, Cox6b1, Cox6b2, Cox6c, Cox7a2, Cox7a2l, Cox7b, Cox7c, Cox8a, Cox8c, Cpap, Cradd, Csnk2a1, Csnk2a2, Csnk2b, Ctdp1, Cycs, Cycsl2, D3ZXV2, D4A1A5, Daxx, Ddit4, Dna2, Dyrk2, E2f7, E2f8, Ehmt1, Ell, Eloa, Eloa2l, Eloa2l1, Elob, Eloc, Ep300, Ercc2, Ercc3, Exo1, G6pd, Gadd45a, Gatad2a, Gatad2b, Gls, Gls2, Gpi, Gpx2, Gsr, Gtf2f1, Gtf2f2, Gtf2h1, Gtf2h2, Gtf2h3, Gtf2h5, Hdac1, Hdac2, Higd1c, Hipk1, Hus1, Igfbp3, Ing5, Jmy, Kat5, Kat6a, Kmt5a, L3mbtl1, LOC134478826, Lamtor1, Lamtor2, Lamtor3, Lamtor4, Lamtor5, M0RBH0, Map2k6, Mapk11, Mapk14, Mapkap1, Mapkapk5, Mbd3, Mdm4, Meaf6, Mlst8, Mnat1, Mre11, Mta2, Mtor, Nbn, Nelfa, Nelfb, Nelfcd, Nelfe, Noc2l, Npm1, Nuak1, Pcna, Pdpk1, Phf20, Pidd1, Pip4k2a, Pip4k2b, Pip4k2c, Pip4p1, Plk2, Plk3, Pml, Polr2a, Polr2b, Polr2c, Polr2e, Polr2f, Polr2g, Polr2h, Polr2i, Polr2j, Pou4f1, Pou4f2, Ppp1r13b, Ppp1r13l, Ppp2ca, Ppp2cb, Ppp2r1a, Ppp2r1b, Prdx1, Prdx2, Prdx5, Prkaa1, Prkaa2, Prkab1, Prkab2, Prkag1, Prkag2, Prkag3, Prmt5, Prr5, Q4G086, Q5U2U9, Q9R019, Rabggta, Rabggtb, Rad1, Rad17, Rad50, Rad9a, Rad9b, Rbbp7, Rbbp8, Rfc2, Rfc3, Rfc4, Rfc5, Rffl, Rheb, Rhno1, Rictor, Rmi1, Rmi2, Rnf34, Rpa1, Rpa2, Rpa3, Rps27a, Rptor, Rraga, Rragb, Rragc, Rragd, Sesn1, Sesn2, Sesn3, Sfn, Sgk1, Slc25a2, Slc38a9, Smyd2, Ssrp1, Steap3, Stk11, Supt4h1, Taf1, Taf11, Taf12, Taf13, Taf15, Taf2, Taf4, Taf4b, Taf5, Taf6, Taf7l-ps1, Taf8, Taf9, Taf9b, Tbp, Tcea1, Tigar, Tmem219, Top3a, Topbp1, Tp53, Tp53bp2, Tp53rka, Tp53rkb, Tp63, Tp73, Tpx2, Tsc1, Tsc2, Ttc5, Txn1, Txnrd1, Uba52, Ubb, Ubc, Usp2, Usp7, Wrn, Ywhab, Ywhae, Ywhag, Ywhah, Ywhaq, Ywhaz, Zfp385a